Galactose metabolism in Alysiella crassa

Class: Carbohydrate metabolism. Proteins placed by automatic annotation (unreviewed entries).

Member: galactokinase (EC 2.7.1.6). Genes: galK (NCTC10283_01702, A0A376BTJ3)
  alpha-D-galactose + ATP = alpha-D-galactose 1-phosphate + ADP + H(+) [RHEA:13553]
Member: UDP-glucose--hexose-1-phosphate uridylyltransferase (EC 2.7.7.12). Genes: galT (NCTC10283_01646, A0A376BSX1)
  alpha-D-galactose 1-phosphate + UDP-alpha-D-glucose = alpha-D-glucose 1-phosphate + UDP-alpha-D-galactose [RHEA:13989]
Member: UDP-glucose 4-epimerase (EC 5.1.3.2). Genes: galE (NCTC10283_00957, A0A376BMK0)
  UDP-alpha-D-glucose = UDP-alpha-D-galactose [RHEA:22168]
